Glycerolipid metabolism - Thermoanaerobacterium thermosaccharolyticum DSM 571
KEGG pathway ttm00561
Organism: Thermoanaerobacterium thermosaccharolyticum DSM 571 (Prokaryotes > Bacteria > Clostridia > Thermoanaerobacterium)
The steps and any description are KEGG's general ones. This genome's genes are matched to them by orthology.
Class: Metabolism > Lipid metabolism

[Reactions]
1-Acyl-sn-glycerol 3-phosphate => Phosphatidate. Phosphatidate + CoA <=> 1-Acyl-sn-glycerol 3-phosphate + Acyl-CoA (R02241, EC 2.3.1.51). Catalysed by 1-acyl-sn-glycerol-3-phosphate acyltransferase: Tthe_0491, Tthe_1361, Tthe_2074.
Glycerol => sn-Glycerol 3-phosphate. ATP + Glycerol <=> ADP + sn-Glycerol 3-phosphate (R00847, EC 2.7.1.30). Catalysed by glycerol kinase: Tthe_0586.
Acyl phosphate + sn-Glycerol 3-phosphate => 1-Acyl-sn-glycerol 3-phosphate. Acyl phosphate + sn-Glycerol 3-phosphate <=> 1-Acyl-sn-glycerol 3-phosphate + Orthophosphate (R12241, EC 2.3.1.275). Catalysed by acyl phosphate:glycerol-3-phosphate acyltransferase: Tthe_1741, Tthe_0581.
1,2-Diacyl-sn-glycerol => Phosphatidate. ATP + 1,2-Diacyl-sn-glycerol <=> ADP + Phosphatidate (R02240, EC 2.7.1.107). Catalysed by diacylglycerol kinase (ATP): Tthe_1199.
1,2-Diacyl-sn-glycerol => 3-D-Glucosyl-1,2-diacylglycerol. UDP-glucose + 1,2-Diacyl-sn-glycerol <=> UDP + 3-D-Glucosyl-1,2-diacylglycerol (R02689, EC 2.4.1.315). Catalysed by processive 1,2-diacylglycerol beta-glucosyltransferase: Tthe_0231.
3-D-Glucosyl-1,2-diacylglycerol => Diglucosyldiacylglycerol. 3-D-Glucosyl-1,2-diacylglycerol + UDP-glucose <=> Diglucosyldiacylglycerol + UDP (R04377, EC 2.4.1.315). Catalysed by processive 1,2-diacylglycerol beta-glucosyltransferase: Tthe_0231.
Digalactosyl-diacylglycerol => 1,2-Diacyl-3-beta-D-galactosyl-sn-glycerol. Digalactosyl-diacylglycerol + H2O <=> 1,2-Diacyl-3-beta-D-galactosyl-sn-glycerol + D-Galactose (R04470, EC 3.2.1.22). Catalysed by alpha-galactosidase: Tthe_0140.
Glycerol <=> Glycerone. Glycerol + NAD+ <=> Glycerone + NADH + H+ (R01034, EC 1.1.1.6). Catalysed by glycerol dehydrogenase: Tthe_1821.
Glycerone => Glycerone phosphate. Phosphoenolpyruvate + Glycerone <=> Pyruvate + Glycerone phosphate (R01012, EC 2.7.1.121). Catalysed by phosphoenolpyruvate---glycerone phosphotransferase subunit DhaK: Tthe_0591; phosphoenolpyruvate---glycerone phosphotransferase subunit DhaL: Tthe_0592; phosphoenolpyruvate---glycerone phosphotransferase subunit DhaM: Tthe_0593.
D-Glycerate => 2-Phospho-D-glycerate. D-Glycerate + ATP <=> 2-Phospho-D-glycerate + ADP (R08572, EC 2.7.1.165). Catalysed by glycerate 2-kinase: Tthe_2595.
Acyl-[acyl-carrier protein] => Acyl phosphate. Acyl-[acyl-carrier protein] + Orthophosphate <=> Acyl phosphate + Acyl-carrier protein (R12240, EC 2.3.1.274). Catalysed by phosphate acyltransferase: Tthe_1497.

[Compounds on the reference map, across all species]
UDP-glucose; Acyl-CoA; sn-Glycerol 3-phosphate; D-Glucose 1-phosphate; Glycerone phosphate; Glycerol; Fatty acid; Acyl-[acyl-carrier protein]; Glycerone; 3-Phospho-D-glycerate; D-Glycerate; Phosphatidate; Triacylglycerol; D-Glyceraldehyde; 2-Phospho-D-glycerate; 1,2-Diacyl-sn-glycerol; 1-Acyl-sn-glycerol 3-phosphate; 3-Hydroxypropanal; 1-Acylglycerol; Acyl phosphate; Propane-1,3-diol; 1,2-Diacyl-3-beta-D-galactosyl-sn-glycerol; 3-D-Glucosyl-1,2-diacylglycerol; 2-Acyl-3-O-(beta-D-galactosyl)-sn-glycerol; 1,2-Diacyl-3-[3-(alpha-D-N-acetylneuraminyl)-beta-D-galactosyl]-sn-glycerol; 3-beta-D-Galactosyl-sn-glycerol; Digalactosyl-diacylglycerol; Acyl1-monogalactosyl-diacylglycerol; Diglucosyldiacylglycerol; Glycerophosphoglycoglycerolipid; Lipoteichoic acid; 1,2-Diacyl-3-alpha-D-glucosyl-sn-glycerol; alpha-Kojibiosyldiacylglycerol; UDP-6-sulfoquinovose; Sulfoquinovosyldiacylglycerol; Glycerophosphoglycoglycerolipid; Lipoteichoic acid; 1,2-Diacyl-3-O-[beta-D-galactosyl-(1->6)-beta-D-galactosyl]-sn-glycerol

[Related pathways]
Glycolysis / Gluconeogenesis; Fatty acid degradation; Glycerophospholipid metabolism
